Chlorophyll a biosynthesis II

Organism: Lactuca sativa
Source: Plant Reactome R-LSA-1119605; GO: chlorophyll biosynthetic process (GO:0015995)

Inferred computationally, by protein orthology, from the curated rice pathway; names of forms and residue numbers follow that pathway's proteins.

Part of: Cofactor biosyntheses

Steps in order:

1. geranylgeranyl-chlorophyll a+NADPH->dihydrogeranylgeranyl-chlorophyll a+NADP+
Equation: geranylgeranyl-chlorophyll a + NADPH => dihydrogeranylgeranyl-chlorophyll a + NADP+
Location: plastid stroma
Catalysed by: Homologues of geranylgeranyl reductase (LOC_OS02G51080.1)
Where:
  Homologues of geranylgeranyl reductase (LOC_OS02G51080.1) = any of gene-LSAT_5X19701, gene-LSAT_4X108700, gene-LSAT_4X108780, gene-LSAT_4X108640, gene-LSAT_4X108620
Followed by: step 2

2. dihydrogeranylgeranyl-chlorophyll a+NADPH->tetrahydrogeranylgeranyl-chlorophyll a+NADP+
Equation: dihydrogeranylgeranyl-chlorophyll a + NADPH => tetrahydrogeranylgeranyl-chlorophyll a + NADP+
Location: plastid stroma
Catalysed by: Homologues of geranylgeranyl reductase (LOC_OS02G51080.1)
Followed by: step 3

3. tetrahydrogeranylgeranyl-chlorophyll a+NADPH->chlorophyll a+NADP+
Equation: tetrahydrogeranylgeranyl-chlorophyll a + NADPH => chlorophyll a + NADP+
Location: plastid stroma
Catalysed by: Homologues of geranylgeranyl reductase (LOC_OS02G51080.1)

Genes (5): gene-LSAT_4X108620, gene-LSAT_4X108640, gene-LSAT_4X108700, gene-LSAT_4X108780, gene-LSAT_5X19701